Organism: Oryza sativa Japonica Group
Source: MapMan bin assignment (MapMan store resource 541)

Genes assigned to this bin (3):
- LOC107275250 (cytochrome b-c1 complex subunit 7)
- LOC4334506 (cytochrome b-c1 complex subunit 7)
- LOC4345059 (cytochrome b-c1 complex subunit 7-1, mitochondrial)

MapMan bin: Cellular respiration > oxidative phosphorylation > cytochrome c reductase complex > component QCR7
Identifier: 2.4.3.6
Parent bin: Cellular respiration > oxidative phosphorylation > cytochrome c reductase complex
